Gut microbiome atlas model msp_1137: Benzoate degradation
Organism: unclassified Blautia (metagenomic species pangenome msp_1137)
4 reactions.
The model file names no subsystems; reactions are grouped by the subsystem or pathway that their identifiers have in BiGG, VMH, KEGG or MetaCyc, so a group may be only a fragment of its pathway.

1. 4-Hydroxy-4-carboxymethyl-2-oxoglutarate pyruvate-lyase (rxn00255), EC 4.1.3.17
   4-Carboxy-4-hydroxy-2-oxoadipate => Pyruvate + Oxaloacetate  (cytosol)

2. 4-Hydroxy-4-methyl-2-oxoglutarate pyruvate-lyase (rxn00004), EC 4.1.3.17
   2 Pyruvate => Parapyruvate  (cytosol)

3. 2-hydroxymuconic semi-aldehyde (rxn01896), EC 3.7.1.9
   H2O + 2-Hydroxymuconic semialdehyde => Formate + H+ + Oxopent-4-enoate  (cytosol)

4. 4-Carboxymuconolactone carboxy-lyase (rxn02483), EC 4.1.1.44
   H+ + 4-Carboxymuconolactone <=> CO2 + 3-oxoadipate-enol-lactone  (cytosol)